Organism: Acetobacter vaccinii. Proteins placed by automatic annotation (unreviewed entries).

Sub-pathway: ADP-L-glycero-beta-D-manno-heptose from D-glycero-beta-D-manno-heptose 7-phosphate
Step 3 of 4: D-glycero-beta-D-manno-heptose 1-phosphate adenylyltransferase (EC 2.7.7.70); D-glycero-beta-D-manno-heptose-7-phosphate kinase (EC 2.7.1.167). Genes: rfaE1 (FLP30_01665, A0A5C1YL46)
  D-glycero-beta-D-manno-heptose 1-phosphate + ATP + H(+) = ADP-D-glycero-beta-D-manno-heptose + diphosphate [RHEA:27465]
  D-glycero-beta-D-manno-heptose 7-phosphate + ATP = D-glycero-beta-D-manno-heptose 1,7-bisphosphate + ADP + H(+) [RHEA:27473]
Step 4 of 4: ADP-glyceromanno-heptose 6-epimerase (EC 5.1.3.20). Genes: rfaD (FLP30_06525, A0A5C1YPG0)
  ADP-D-glycero-beta-D-manno-heptose = ADP-L-glycero-beta-D-manno-heptose [RHEA:17577]

Pathway: ADP-L-glycero-beta-D-manno-heptose biosynthesis (nucleotide-sugar biosynthesis) in Acetobacter vaccinii.
